Vesicle trafficking > exocytic trafficking > Exocyst complex > component EXO84
Carpinus fangiana, MapMan bin assignment (PLAZA 5.0)

Identifier: 22.5.1.8
Parent bin: Vesicle trafficking > exocytic trafficking > Exocyst complex

Genes assigned to this bin (3):
- Cfa002128
- Cfa009052
- Cfa000724
